Organism: Zea mays CML103
Source: MaizeGDB_E2P2_CML103 E2P2 pathway table (computationally predicted pathway/genome database)

Reactions in order:
1. glucobrassicin + H2O => indol-3-yl-acetothiohydroxamate-O-sulfonate + D-glucopyranose + H+ (EC 3.2.1.147)
   no enzyme is linked to this step in the database
2. indol-3-yl-acetothiohydroxamate-O-sulfonate => indolylmethylisothiocyanate + sulfate (spontaneous)
3. indolylmethylisothiocyanate => indole-3-carbinonium ion + isothiocyanate
   no enzyme is linked to this step in the database
4. indole-3-carbinonium ion + H2O => indole-3-carbinol + H+ (spontaneous)
5. indole-3-carbinol + an oxidized electron carrier => indole-3-carboxaldehyde + a reduced two electron carrier (EC 1.1; spontaneous)
6. indole-3-carboxaldehyde => indole-3-carboxylate
   no enzyme is linked to this step in the database
7. indole-3-carbinol + L-cysteine => indol-3-ylmethyl-cysteine + H2O (spontaneous)
   follows step 4
8. indole-3-carbinol + glutathione => indol-3-ylmethyl-glutathione + H2O (spontaneous)
   follows step 4
9. indole-3-carbinol + indole-3-carbinol => 3,3'-di(indol-3-yl)methane + formaldehyde + H2O (spontaneous)
   follows step 4
10. indol-3-yl-acetothiohydroxamate-O-sulfonate => (indole-3-yl)acetonitrile + sulfate + sulfur(0) (EC 4.99.1)
   no enzyme is linked to this step in the database
   follows step 1
11. (indole-3-yl)acetonitrile + 2 H2O => (indol-3-yl)acetate + ammonium (EC 3.5.5.1)
   enzyme: nitrilase, encoded by Zm00021ab187880, Zm00021ab251720, Zm00021ab417130
12. (indol-3-yl)acetate => indole-3-carboxylate
   no enzyme is linked to this step in the database
13. indole-3-carbinonium ion + L-ascorbate => ascorbigen (spontaneous)
   follows step 3

Genes (3): Zm00021ab187880, Zm00021ab251720, Zm00021ab417130

This is the pathway indole glucosinolate activation (herbivore attack)

Identifier: PWYQT-4476
Synonyms: indole glucosinolate breakdown (herbivore attack); glucosinolate activation; glucosinolate degradation
Pathway class: Glucosinolate Activation
Evidence in the reference record: experimental
References: PMID 18346197

Summary (from the reference record of this pathway):
Glucosinolates are beta-thio-glucosides. They are found prominently in the order Capparales, which includes cabbage, mustard, oilseed rape, broccoli, and the model plant Arabidopsis. In addition to be responsible for the typical sharp taste and odor of many glucosinolate-producing plants, glucosinolates play an important role in plant defense. In plant herbivore defense, upon insect chewing on the plant tissues, glucosinolates are hydrolyzed and broken down to toxic compounds by the myrosinase (beta-thioglucoside glucohydrolase) system. In this process, bioactive isothiocyanate, simple nitrile and epithionitrile are produced from aliphatic glucosinolates, whereas, only isothiocyante and simple nitrile are produced from indole glucosinolates [PMID 18346197]. Additionally, indole glucosinolates can be hydrolyzed in vivo in living plant cells by the specific myrosinase PEN2-dependent pathway indole glucosinolate breakdown (active in intact plant cell). The hydrolysis products in the PEN2- pathway are different from the insect chewing induced indole glucosinolate degradation, and are found bioactive in broad-spectrum antifungal defense [PMID 19095900]. The insect chewing-induced pathway, as depicted here, is independent of the previously characterized myrosinases TGG1 and TGG2, as tgg1 tgg2 double mutants excreted a similar metabolite profile as the wild type plants [PMID 18346197].
